Organism: Elsinoe australis. Proteins placed by automatic annotation (unreviewed entries).

Sub-pathway: myo-inositol from D-glucose 6-phosphate
Step 1 of 2: inositol-3-phosphate synthase (EC 5.5.1.4). Genes: B9Z65_5800 (A0A2P7YJ72)
  D-glucose 6-phosphate = 1D-myo-inositol 3-phosphate [RHEA:10716]
Step 2 of 2: inositol-phosphate phosphatase (EC 3.1.3.25). Genes: B9Z65_8665 (A0A2P7YEF1), B9Z65_1703 (A0A2P7Z706)
  a myo-inositol phosphate + H2O = myo-inositol + phosphate [RHEA:24056]

Pathway: myo-inositol biosynthesis (polyol metabolism) in Elsinoe australis.
